Vesicle trafficking > post-Golgi trafficking > clathrin coated vesicle (CCV) machinery > AP-2 cargo adaptor complex > large subunit beta (AP1/2B)
Acer truncatum, MapMan bin assignment (PLAZA 5.0)

Identifier: 22.3.1.3.2
Parent bin: Vesicle trafficking > post-Golgi trafficking > clathrin coated vesicle (CCV) machinery > AP-2 cargo adaptor complex

Genes assigned to this bin (1):
- Atru.chr9.2154
